Creatine biosynthesis in Salarias fasciatus

Class: Amine and polyamine biosynthesis. Proteins placed by automatic annotation (unreviewed entries).

Sub-pathway: creatine from L-arginine and glycine
Step 1 of 2: glycine amidinotransferase (EC 2.1.4.1). Genes: gatm (A0A672GHB6)
  L-arginine + glycine = guanidinoacetate + L-ornithine [RHEA:13201]
